PpGpp biosynthesis in Vibrio renipiscarius

Class: Purine metabolism. Proteins placed by automatic annotation (unreviewed entries).

Sub-pathway: ppGpp from GDP
Step 1 of 1: guanosine-3',5'-bis(diphosphate) 3'-diphosphatase (EC 3.1.7.2). Genes: OJ16_02945 (A0A0C2JUQ0)
  guanosine 3',5'-bis(diphosphate) + H2O = GDP + diphosphate + H(+) [RHEA:14253]

Sub-pathway: ppGpp from GTP
Step 2 of 2: guanosine-5'-triphosphate,3'-diphosphate diphosphatase (EC 3.6.1.40). Genes: gppA (OJ16_09655, A0A0C2K9L1)
  guanosine 3'-diphosphate 5'-triphosphate + H2O = guanosine 3',5'-bis(diphosphate) + phosphate + H(+) [RHEA:13073]
